# Amino acid metabolism > biosynthesis > pyruvate family > pyruvate-derived amino acids > ketol-acid reductoisomerase

Organism: Hordeum vulgare
Source: MapMan bin assignment (PLAZA 5.0)

Genes assigned to this bin (1):
- Horvu_MOREX_1H01G585200

Identifier: 4.1.3.2.2
Parent bin: Amino acid metabolism > biosynthesis > pyruvate family > pyruvate-derived amino acids
